Glycogen biosynthesis in Paracoccus litorisediminis

Class: Glycan biosynthesis. Proteins placed by automatic annotation (unreviewed entries).

Member: glucose-1-phosphate adenylyltransferase (EC 2.7.7.27). Genes: glgC (GL300_15385, A0A844HQI0)
  alpha-D-glucose 1-phosphate + ATP + H(+) = ADP-alpha-D-glucose + diphosphate [RHEA:12120]
Member: starch synthase (EC 2.4.1.21). Genes: glgA (GL300_15390, A0A844HNH9)
  [(1->4)-alpha-D-glucosyl](n) + ADP-alpha-D-glucose = [(1->4)-alpha-D-glucosyl](n+1) + ADP + H(+) [RHEA:18189]
Other members. Genes: glgB (GL300_15380, A0A844HL64)
